Exchange and demand reactions in Blattabacterium sp. (Blaberus giganteus)
Subsystem of KBase model GCF_000262715.1, a genome-scale metabolic model of Blattabacterium sp. (Blaberus giganteus). It holds 24 reactions.

Boundary reactions, extracellular space, leaves the system: CO2; Nicotinamide ribonucleotide; Glycerol; L-Glutamate; PPi.

Boundary reactions, extracellular space, both ways: Fe2+; Co2+; Zn2+; Mg; Cl-; Mn2+; fe3; D-Glucose; NH3; Na+; Phosphate; Ca2+; K+; O2; H+; H2O; Cu2+; Sulfate.

Boundary reactions, cytosol, leaves the system: Biomass.